# Longevity regulating pathway - multiple species - Bombyx mori (domestic silkworm)
KEGG pathway bmor04213
Organism: Bombyx mori (domestic silkworm) (Eukaryotes > Animals > Insects > Lepidoptera)
Derived from the reference map by orthology, which does not show that the pathway is active here.
Class: Organismal Systems > Aging

Interactions and regulation (reference wiring, genes placed by orthology)
Key: -> activation, -| inhibition, => induced expression, =| repressed expression, --- binding, -+- dissociation, ..> indirect effect, -/- lost interaction, ... state change.
Bbx-a4 group (Bbx-a4, Bbx-b6, Bbx-b1, Bbx-b7, Bbx-a3, Bbx-e1, Bbx-a7, BmILP, Bbx-f1, Bbx-g1, Bbx-b4, 101741759 [INS], 110386649 [INS], 101736783 [INS]) -> InR
InR -> chico
chico -> Pi3K92E/Pi3K21B
Pi3K92E/Pi3K21B -> Phosphatidylinositol-3,4,5-trisphosphate
Phosphatidylinositol-3,4,5-trisphosphate -> Akt
Akt -> Ac3 group (Ac3, Ac13E, 101741402 [ADCY1], 101737606 [ADCY2], 101739615 [ADCY5], 101744252 [ADCY8])
Akt -| foxo (phosphorylation)
Akt -> mTor/TOR1/raptor (phosphorylation)
Akt -> AMPKalpha group (AMPKalpha, alc, Snf4agamma, 101744333 [PRKAG]) (indirect effect)
Ac3 group -> 3',5'-Cyclic AMP
3',5'-Cyclic AMP -> Pka-C1 group (Pka-C1, 101736532 [PKA], 101736275 [PKA], 101740078 [PKA])
Pka-C1 group -| foxo (phosphorylation)
foxo => Sod2; Cat group (Cat, 101743673 [katE], 101746170 [katE], 101737928 [katE], 101746029 [katE], 101741329 [katE]); Atg5
AMPKalpha group -| mTor/TOR1/raptor
mTor/TOR1/raptor -> S6k (phosphorylation)
Ras85D -> Pi3K92E/Pi3K21B
foxo => Sod2 group (Sod2, Time, Sod1, 101744723 [SOD1]); Hsc70-4 group (Hsc70-4, Hsp70, Hsp23.7, Hsp20.4, Hsp20.1, Hsp19.9, Hsp20.8, 101740629 [HSPA1_6_8], 101744922 [HSPA1_6_8], 101735832 [HSPA1_6_8], 100862772 [HSPA1_6_8], 733093 [HSPA1_6_8], 101745500 [HSPA1_6_8], 101742383 [CRYAB], 101736652 [CRYAB], 101736792 [CRYAB], 101745277 [CRYAB], 101741436 [CRYAB], 778468 [CRYAB], 101743710 [CRYAB], 119628416 [CRYAB], 119630891 [CRYAB], 119630892 [CRYAB], 101738848 [CRYAB])
mTor/TOR1/raptor -| Thor
Thor => Sod2 group; Hsc70-4 group
InR -> Pi3K92E
chico -> Pi3K92E
Pi3K92E -> Phosphatidylinositol-3,4,5-trisphosphate
S6k -| fkh
fkh => Sod2; Cat group
Ras85D -> 101737125 [adenylate cyclase]
101737125 [adenylate cyclase] -> 3',5'-Cyclic AMP

Genes
101741759: bombyxin A-3 homolog isoform X1 [K04526]
Bbx-a4 (100169657): bombyxin A-4 precursor [K04526]
Bbx-b6 (100169723): bombyxin B-6 precursor [K04526]
Bbx-b1 (100169719): bombyxin B-1 precursor [K04526]
Bbx-b7 (100169716): bombyxin B-7 precursor [K04526]
Bbx-a3 (100169712): bombyxin A-3 precursor [K04526]
Bbx-e1 (100146109): bombyxin E-1 precursor [K04526]
Bbx-a7 (100169708): bombyxin A-7 precursor [K04526]
BmILP (100653512): insulin-like peptide precursor [K04526]
Bbx-f1 (100146110): bombyxin F-1 precursor [K04526]
Bbx-g1 (100169726): bombyxin G-1 precursor [K04526]
110386649: bombyxin B-3-like [K04526]
Bbx-b4 (100169720): bombyxin B-4 precursor [K04526]
101736783: bombyxin A-1 [K04526]
InR (692560): insulin receptor precursor [K04527; EC 2.7.10.1]
Bbx-a10 (100169707): bombyxin A-10 precursor [K05459]
Bbx-b10 (100169715): bombyxin B-10 precursor [K05459]
Igflp (100270769): IGF-like peptide precursor [K05459]
Bbx-b5 (100169724): bombyxin B-5 precursor [K05459]
Bbx-c2 (100147697): bombyxin C-2 precursor [K05459]
Bbx-b8 (100169718): bombyxin B-8 precursor [K05459]
Bbx-b3 (100169722): bombyxin B-12 precursor [K05459]
Bbx-b11 (100169656): bombyxin B-11 precursor [K05459]
chico (101745072): uncharacterized protein LOC101745072 isoform X1 [K16172]
Ras85D (692520): ras-like protein 1 [K07827]
Pi3K92E (101741278): phosphatidylinositol 4,5-bisphosphate 3-kinase catalytic subunit delta isoform [K00922; EC 2.7.1.153]
Pi3K21B (100158253): phosphatidylinositol 3-kinase 60 [K02649]
Akt (100141438): RAC serine/threonine-protein kinase [K04456; EC 2.7.11.1]
101741402: Ca(2+)/calmodulin-responsive adenylate cyclase isoform X1 [K08041; EC 4.6.1.1]
101737606: adenylate cyclase type 2 isoform X5 [K08042; EC 4.6.1.1]
Ac3 (105842081): adenylate cyclase type 8 [K08043; EC 4.6.1.1]
101739615: adenylate cyclase type 6 [K08045; EC 4.6.1.1]
101744252: adenylyl cyclase 78C [K08048; EC 4.6.1.1]
Ac13E (101739269): adenylate cyclase type 9 [K08049; EC 4.6.1.1]
101736532: cAMP-dependent protein kinase catalytic subunit alpha [K04345; EC 2.7.11.11]
101736275: cAMP-dependent protein kinase catalytic subunit alpha [K04345; EC 2.7.11.11]
Pka-C1 (100101210): cAMP-dependent protein kinase C1 [K04345; EC 2.7.11.11]
101740078: cAMP-dependent protein kinase catalytic subunit alpha-like [K04345; EC 2.7.11.11]
foxo (100529235): fkhr [K09408]
Sod2 (692736): Mn superoxide dismutase [K04564; EC 1.15.1.1]
101743673: catalase [K03781; EC 1.11.1.6]
Cat (692456): catalase [K03781; EC 1.11.1.6]
101746170: catalase [K03781; EC 1.11.1.6]
101737928: catalase [K03781; EC 1.11.1.6]
101746029: catalase [K03781; EC 1.11.1.6]
101741329: catalase [K03781; EC 1.11.1.6]
Atg5 (100216348): autophagy 5-like [K08339]
AMPKalpha (100101222): AMP-activated protein kinase [K07198; EC 2.7.11.31]
alc (100126177): AMP-activated protein kinase beta subunit [K07199]
101744333: 5'-AMP-activated protein kinase subunit gamma [K07200]
Snf4agamma (100145904): SNF4/AMP-activated protein kinase gamma subunit [K07200]
mTor (100431180): target of rapamycin isoform 2 [K07203; EC 2.7.11.1]
TOR1 (100431179): target of rapamycin isoform 1 [K07203; EC 2.7.11.1]
raptor (100463495): regulatory-associated protein of TOR [K07204]
S6k (100174852): ribosomal protein S6 kinase [K04688; EC 2.7.11.1]
101744723: superoxide dismutase [Cu-Zn] [K04565; EC 1.15.1.1]
Time (692772): time interval measuring enzyme-esterase A4 precursor [K04565; EC 1.15.1.1]
Sod1 (692639): superoxide dismutase [Cu-Zn] [K04565; EC 1.15.1.1]
Thor (732945): eukaryotic translation initiation factor 4E-binding protein 2 [K18644]
101740629: heat shock protein 68 isoform X1 [K03283]
101744922: heat shock protein 68 isoform X1 [K03283]
101735832: heat shock protein 68 [K03283]
Hsc70-4 (692436): heat shock cognate protein [K03283]
Hsp70 (692822): heat shock protein 70 [K03283]
100862772: heat shock protein 68 [K03283]
733093: heat shock protein 70 A1 [K03283]
101745500: heat shock protein 68 [K03283]
Hsp23.7 (692488): heat shock protein hsp23.7 precursor [K09542]
101742383: alpha-crystallin B chain [K09542]
101736652: protein lethal(2)essential for life [K09542]
101736792: alpha-crystallin A chain [K09542]
101745277: protein lethal(2)essential for life [K09542]
Hsp20.4 (692591): heat shock protein 20.4 [K09542]
Hsp20.1 (692487): heat shock protein hsp20.1 [K09542]
101741436: 19.5 kDa heat shock protein [K09542]
778468: heat shock protein 1 [K09542]
Hsp19.9 (692533): heat shock protein hsp 19.9 [K09542]
Hsp20.8 (778499): heat shock protein hsp20.8 [K09542]
101743710: protein lethal(2)essential for life [K09542]
119628416: protein lethal(2)essential for life-like [K09542]
119630891: protein lethal(2)essential for life-like [K09542]
119630892: protein lethal(2)essential for life-like [K09542]
101738848: alpha-crystallin B chain-like [K09542]
HDAC1 (101744526): histone deacetylase HDAC1 [K06067; EC 3.5.1.98]
fkh (692754): silk gland factor 1 [K08035]
101737125: adenylate cyclase type 7-like [K01768; EC 4.6.1.1]
101736445: caseinolytic peptidase B protein homolog isoform X1 [K03695]
